Lipid IV(A) biosynthesis in Candidatus Enterovibrio escicola

Class: Glycolipid biosynthesis. Proteins placed by automatic annotation (unreviewed entries).

Sub-pathway: lipid IV(A) from (3R)-3-hydroxytetradecanoyl-[acyl-carrier-protein] and UDP-N-acetyl-alpha-D-glucosamine
Step 1 of 6: acyl-[acyl-carrier-protein]--UDP-N-acetylglucosamine O-acyltransferase (EC 2.3.1.129). Genes: lpxA (BTN49_2861, A0A2A5SZI9)
  a (3R)-hydroxyacyl-[ACP] + UDP-N-acetyl-alpha-D-glucosamine = a UDP-3-O-[(3R)-3-hydroxyacyl]-N-acetyl-alpha-D-glucosamine + holo-[ACP] [RHEA:67812]
Step 2 of 6: UDP-3-O-acyl-N-acetylglucosamine deacetylase (EC 3.5.1.108). Genes: lpxC (BTN49_0973, A0A2A5T5F2)
  a UDP-3-O-[(3R)-3-hydroxyacyl]-N-acetyl-alpha-D-glucosamine + H2O = a UDP-3-O-[(3R)-3-hydroxyacyl]-alpha-D-glucosamine + acetate [RHEA:67816]
Step 4 of 6: UDP-2,3-diacylglucosamine diphosphatase (EC 3.6.1.54). Genes: lpxH (BTN49_2168, A0A2A5T241)
  UDP-2-N,3-O-bis[(3R)-3-hydroxytetradecanoyl]-alpha-D-glucosamine + H2O = 2-N,3-O-bis[(3R)-3-hydroxytetradecanoyl]-alpha-D-glucosaminyl 1-phosphate + UMP + 2 H(+) [RHEA:25213]
Step 6 of 6: tetraacyldisaccharide 4'-kinase (EC 2.7.1.130). Genes: lpxK (BTN49_1447, A0A2A5T442)
  a lipid A disaccharide + ATP = a lipid IVA + ADP + H(+) [RHEA:67840]
